Organism: Actinokineospora bangkokensis. Proteins placed by automatic annotation (unreviewed entries).

Sub-pathway: L-histidine from 5-phospho-alpha-D-ribose 1-diphosphate
Step 1 of 9: ATP phosphoribosyltransferase (EC 2.4.2.17). Genes: BJP25_23245 (A0A1Q9LJS9), hisG (BJP25_21790, A0A1Q9LKY9)
  1-(5-phospho-beta-D-ribosyl)-ATP + diphosphate = 5-phospho-alpha-D-ribose 1-diphosphate + ATP [RHEA:18473]
Step 2 of 9: phosphoribosyl-ATP diphosphatase (EC 3.6.1.31). Genes: hisE (BJP25_13970, A0A1Q9LN25)
  1-(5-phospho-beta-D-ribosyl)-ATP + H2O = 1-(5-phospho-beta-D-ribosyl)-5'-AMP + diphosphate + H(+) [RHEA:22828]
Step 3 of 9: phosphoribosyl-AMP cyclohydrolase (EC 3.5.4.19); phosphoribosyl-ATP diphosphatase (EC 3.6.1.31). Genes: hisI (BJP25_10690, A0A1Q9LQC5)
  1-(5-phospho-beta-D-ribosyl)-5'-AMP + H2O = 1-(5-phospho-beta-D-ribosyl)-5-[(5-phospho-beta-D-ribosylamino)methylideneamino]imidazole-4-carboxamide [RHEA:20049]
  1-(5-phospho-beta-D-ribosyl)-ATP + H2O = 1-(5-phospho-beta-D-ribosyl)-5'-AMP + diphosphate + H(+) [RHEA:22828]
Step 4 of 9: 1-(5-phosphoribosyl)-5-[(5-phosphoribosylamino)methylideneamino]imidazole-4-carboxamide isomerase (EC 5.3.1.16). Genes: hisA (BJP25_10655, A0A1Q9LQD5)
  1-(5-phospho-beta-D-ribosyl)-5-[(5-phospho-beta-D-ribosylamino)methylideneamino]imidazole-4-carboxamide = 5-[(5-phospho-1-deoxy-D-ribulos-1-ylimino)methylamino]-1-(5-phospho-beta-D-ribosyl)imidazole-4-carboxamide [RHEA:15469]
Step 5 of 9: imidazole glycerol-phosphate synthase (EC 4.3.2.10). Genes: hisF (BJP25_10680, A0A1Q9LQH0)
  5-[(5-phospho-1-deoxy-D-ribulos-1-ylimino)methylamino]-1-(5-phospho-beta-D-ribosyl)imidazole-4-carboxamide + L-glutamine = D-erythro-1-(imidazol-4-yl)glycerol 3-phosphate + 5-amino-1-(5-phospho-beta-D-ribosyl)imidazole-4-carboxamide + L-glutamate + H(+) [RHEA:24793]
Step 5 of 9: imidazole glycerol-phosphate synthase (EC 4.3.2.10); glutaminase (EC 3.5.1.2). Genes: hisH (BJP25_10650, A0A1Q9LQD6)
  5-[(5-phospho-1-deoxy-D-ribulos-1-ylimino)methylamino]-1-(5-phospho-beta-D-ribosyl)imidazole-4-carboxamide + L-glutamine = D-erythro-1-(imidazol-4-yl)glycerol 3-phosphate + 5-amino-1-(5-phospho-beta-D-ribosyl)imidazole-4-carboxamide + L-glutamate + H(+) [RHEA:24793]
  L-glutamine + H2O = L-glutamate + NH4(+) [RHEA:15889]
Step 6 of 9: imidazoleglycerol-phosphate dehydratase (EC 4.2.1.19). Genes: hisB (BJP25_10620, A0A1Q9LQF9)
  D-erythro-1-(imidazol-4-yl)glycerol 3-phosphate = 3-(imidazol-4-yl)-2-oxopropyl phosphate + H2O [RHEA:11040]
Step 7 of 9: histidinol-phosphate transaminase (EC 2.6.1.9). Genes: hisC (BJP25_10615, A0A1Q9LQD1)
  L-histidinol phosphate + 2-oxoglutarate = 3-(imidazol-4-yl)-2-oxopropyl phosphate + L-glutamate [RHEA:23744]
Step 8 of 9: histidinol-phosphatase (EC 3.1.3.15); inositol-phosphate phosphatase (EC 3.1.3.25). Genes: BJP25_27860 (A0A1Q9LEL5)
  L-histidinol phosphate + H2O = L-histidinol + phosphate [RHEA:14465]
  a myo-inositol phosphate + H2O = myo-inositol + phosphate [RHEA:24056]
Step 9 of 9: histidinol dehydrogenase (EC 1.1.1.23). Genes: hisD (BJP25_10610, A0A1Q9LQF8)
  L-histidinol + 2 NAD(+) + H2O = L-histidine + 2 NADH + 3 H(+) [RHEA:20641]

Pathway: L-histidine biosynthesis (amino-acid biosynthesis) in Actinokineospora bangkokensis.
